A KEGG organism pathway
Organism: Lederbergia lenta (Prokaryotes > Bacteria > Bacilli > Lederbergia)
Genes are placed on KEGG's reference pathway by orthology. The organism may not use every step.

Reaction sequence 1:
Step 1: IMP => Xanthosine 5'-phosphate. IMP + NAD+ + H2O <=> Xanthosine 5'-phosphate + NADH + H+ (R01130, EC 1.1.1.205). Catalysed by IMP dehydrogenase: guaB (NCTC4824_00016).
Step 2: Xanthosine 5'-phosphate => GMP. ATP + Xanthosine 5'-phosphate + Ammonia <=> AMP + Diphosphate + GMP (R01230, EC 6.3.5.2). Catalysed by GMP synthase (glutamine-hydrolysing): guaA (NCTC4824_00894). Alternatively: ATP + Xanthosine 5'-phosphate + L-Glutamine + H2O <=> AMP + Diphosphate + GMP + L-Glutamate (R01231, EC 6.3.5.2). Catalysed by GMP synthase (glutamine-hydrolysing): guaA.
Step 3: GMP <=> GDP. ATP + GMP <=> ADP + GDP (R00332, EC 2.7.4.8). Catalysed by guanylate kinase: gmk (NCTC4824_02718).
Step 4: GDP <=> GTP. ATP + GDP <=> ADP + GTP (R00330, EC 2.7.4.6). Catalysed by nucleoside-diphosphate kinase: ndk (NCTC4824_01944).

Reaction sequence 2:
Step 1: ADP => dADP. dADP + Thioredoxin disulfide + H2O <=> Thioredoxin + ADP (R02017, EC 1.17.4.1). Catalysed by ribonucleoside-diphosphate reductase alpha chain: nrdE (NCTC4824_01738), nrdE2 (NCTC4824_02050), nrdA (NCTC4824_02052); ribonucleoside-diphosphate reductase beta chain: nrdB (NCTC4824_02048).
Step 2: dADP <=> dATP. ATP + dADP <=> ADP + dATP (R01137, EC 2.7.4.6). Catalysed by nucleoside-diphosphate kinase: ndk.
Step 3: New starting compound: GDP => dGDP. dGDP + Thioredoxin disulfide + H2O <=> GDP + Thioredoxin (R02019, EC 1.17.4.1). Catalysed by ribonucleoside-diphosphate reductase alpha chain: nrdE, nrdE2, nrdA; ribonucleoside-diphosphate reductase beta chain: nrdB.
Step 4: dGDP <=> dGTP. ATP + dGDP <=> ADP + dGTP (R01857, EC 2.7.4.6). Catalysed by nucleoside-diphosphate kinase: ndk.
Step 5: New starting compound: CDP => dCDP. dCDP + Thioredoxin disulfide + H2O <=> Thioredoxin + CDP (R02024, EC 1.17.4.1). Catalysed by ribonucleoside-diphosphate reductase alpha chain: nrdE, nrdE2, nrdA; ribonucleoside-diphosphate reductase beta chain: nrdB.
Step 6: dCDP => dCTP. ATP + dCDP <=> ADP + dCTP (R02326, EC 2.7.4.6). Catalysed by nucleoside-diphosphate kinase: ndk.
Step 7: New starting compound: UDP => dUDP. dUDP + Thioredoxin disulfide + H2O <=> Thioredoxin + UDP (R02018, EC 1.17.4.1). Catalysed by ribonucleoside-diphosphate reductase alpha chain: nrdE, nrdE2, nrdA; ribonucleoside-diphosphate reductase beta chain: nrdB.
Step 8: dUDP => dUTP. ATP + dUDP <=> ADP + dUTP (R02331, EC 2.7.4.6). Catalysed by nucleoside-diphosphate kinase: ndk.

Reaction sequence 3 (genes listed for only part of it):
Step 1: 5-Phospho-alpha-D-ribose 1-diphosphate + L-Glutamine => 5-Phosphoribosylamine. 5-Phosphoribosylamine + Diphosphate + L-Glutamate <=> L-Glutamine + 5-Phospho-alpha-D-ribose 1-diphosphate + H2O (R01072, EC 2.4.2.14). Catalysed by amidophosphoribosyltransferase: purF (NCTC4824_00908).
Step 2: 5-Phosphoribosylamine => 5'-Phosphoribosylglycinamide. ATP + 5-Phosphoribosylamine + Glycine <=> ADP + Orthophosphate + 5'-Phosphoribosylglycinamide (R04144, EC 6.3.4.13). Catalysed by phosphoribosylamine---glycine ligase: purD (NCTC4824_00912).
Step 3: 5'-Phosphoribosylglycinamide => 5'-Phosphoribosyl-N-formylglycinamide. 10-Formyltetrahydrofolate + 5'-Phosphoribosylglycinamide <=> Tetrahydrofolate + 5'-Phosphoribosyl-N-formylglycinamide (R04325, EC 2.1.2.2). Catalysed by phosphoribosylglycinamide formyltransferase 1: purN (NCTC4824_00910).
Step 4: 5'-Phosphoribosyl-N-formylglycinamide => 2-(Formamido)-N1-(5'-phosphoribosyl)acetamidine. ATP + 5'-Phosphoribosyl-N-formylglycinamide + L-Glutamine + H2O <=> ADP + Orthophosphate + 2-(Formamido)-N1-(5'-phosphoribosyl)acetamidine + L-Glutamate (R04463, EC 6.3.5.3). Catalysed by phosphoribosylformylglycinamidine synthase subunit PurS: yexA (NCTC4824_00905); phosphoribosylformylglycinamidine synthase subunit PurQ / glutaminase: purQ (NCTC4824_00906); phosphoribosylformylglycinamidine synthase subunit PurL: purL (NCTC4824_00907).
Step 5: 2-(Formamido)-N1-(5'-phosphoribosyl)acetamidine => Aminoimidazole ribotide. ATP + 2-(Formamido)-N1-(5'-phosphoribosyl)acetamidine <=> ADP + Orthophosphate + Aminoimidazole ribotide (R04208, EC 6.3.3.1). Catalysed by phosphoribosylformylglycinamidine cyclo-ligase: purM (NCTC4824_00909).
Step 6: Aminoimidazole ribotide => 5-Carboxyamino-1-(5-phospho-D-ribosyl)imidazole. ATP + Aminoimidazole ribotide + HCO3- <=> ADP + Orthophosphate + 5-Carboxyamino-1-(5-phospho-D-ribosyl)imidazole (R07404, EC 6.3.4.18). Catalysed by 5-(carboxyamino)imidazole ribonucleotide synthase: purK (NCTC4824_00904).
Step 7: 5-Carboxyamino-1-(5-phospho-D-ribosyl)imidazole <=> 1-(5-Phospho-D-ribosyl)-5-amino-4-imidazolecarboxylate (R07405, EC 5.4.99.18). Catalysed by 5-(carboxyamino)imidazole ribonucleotide mutase: purE (NCTC4824_00903).
Step 8: 1-(5-Phospho-D-ribosyl)-5-amino-4-imidazolecarboxylate <=> 1-(5'-Phosphoribosyl)-5-amino-4-(N-succinocarboxamide)-imidazole. ATP + 1-(5-Phospho-D-ribosyl)-5-amino-4-imidazolecarboxylate + L-Aspartate <=> ADP + Orthophosphate + 1-(5'-Phosphoribosyl)-5-amino-4-(N-succinocarboxamide)-imidazole (R04591, EC 6.3.2.6). Catalysed by phosphoribosylaminoimidazole-succinocarboxamide synthase: purC (NCTC4824_04038).
Step 9: 1-(5'-Phosphoribosyl)-5-amino-4-(N-succinocarboxamide)-imidazole <=> 1-(5'-Phosphoribosyl)-5-amino-4-imidazolecarboxamide. Reaction R04559. No gene is listed for this step.
Step 10: 1-(5'-Phosphoribosyl)-5-amino-4-imidazolecarboxamide => 1-(5'-Phosphoribosyl)-5-formamido-4-imidazolecarboxamide. 10-Formyltetrahydrofolate + 1-(5'-Phosphoribosyl)-5-amino-4-imidazolecarboxamide <=> Tetrahydrofolate + 1-(5'-Phosphoribosyl)-5-formamido-4-imidazolecarboxamide (R04560, EC 2.1.2.3). Catalysed by phosphoribosylaminoimidazolecarboxamide formyltransferase / IMP cyclohydrolase: purH (NCTC4824_00911).
Step 11: 1-(5'-Phosphoribosyl)-5-formamido-4-imidazolecarboxamide <=> IMP. IMP + H2O <=> 1-(5'-Phosphoribosyl)-5-formamido-4-imidazolecarboxamide (R01127, EC 3.5.4.10). Catalysed by phosphoribosylaminoimidazolecarboxamide formyltransferase / IMP cyclohydrolase: purH.

Reaction sequence 4 (genes listed for only part of it):
Step 1: AMP => IMP. Reaction R00181. No gene is listed for this step.
Step 2: IMP => Inosine. IMP + H2O <=> Inosine + Orthophosphate (R01126, EC 3.1.3.5). Catalysed by 5'/3'-nucleotidase: surE (NCTC4824_03557).
Step 3: From the substrate of step 1: AMP => Adenosine. AMP + H2O <=> Adenosine + Orthophosphate (R00183, EC 3.1.3.5). Catalysed by 5'/3'-nucleotidase: surE.
Step 4: Adenosine => Inosine. Adenosine + H2O <=> Inosine + Ammonia (R01560, EC 3.5.4.4). Catalysed by adenosine deaminase: NCTC4824_02362; purine-nucleoside/S-methyl-5'-thioadenosine phosphorylase / adenosine deaminase: NCTC4824_02373.
Step 5: Inosine <=> Hypoxanthine. Inosine + Orthophosphate <=> Hypoxanthine + alpha-D-Ribose 1-phosphate (R01863, EC 2.4.2.1). Catalysed by purine-nucleoside phosphorylase: punA (NCTC4824_01854); purine-nucleoside phosphorylase: deoD (NCTC4824_02032); purine-nucleoside/S-methyl-5'-thioadenosine phosphorylase / adenosine deaminase: NCTC4824_02373.
Step 6: Hypoxanthine => Xanthine. Reaction R01768 or R01769. No gene is listed for this step.
Step 7: Xanthine => Urate. Reaction R02103 or R02107. No gene is listed for this step.

Reaction sequence 5 (genes listed for only part of it):
Step 1: GMP => Guanosine. GMP + H2O <=> Guanosine + Orthophosphate (R01227, EC 3.1.3.5). Catalysed by 5'/3'-nucleotidase: surE.
Step 2: Guanosine <=> Guanine. Guanosine + Orthophosphate <=> Guanine + alpha-D-Ribose 1-phosphate (R02147, EC 2.4.2.1). Catalysed by purine-nucleoside phosphorylase: punA; purine-nucleoside phosphorylase: deoD; purine-nucleoside/S-methyl-5'-thioadenosine phosphorylase / adenosine deaminase: NCTC4824_02373.
Step 3: Guanine => Xanthine. Guanine + H2O <=> Xanthine + Ammonia (R01676, EC 3.5.4.3). Catalysed by guanine deaminase: guaD (NCTC4824_04037).
Step 4: Xanthine => Urate. Reaction R02103 or R02107. No gene is listed for this step.

Reaction sequence 6 (genes listed for only part of it):
Step 1: IMP => N6-(1,2-Dicarboxyethyl)-AMP. Reaction R01135. No gene is listed for this step.
Step 2: N6-(1,2-Dicarboxyethyl)-AMP => AMP. Reaction R01083. No gene is listed for this step.
Step 3: AMP <=> ADP. ATP + AMP <=> 2 ADP (R00127, EC 2.7.4.3). Catalysed by adenylate kinase: adk (NCTC4824_00161).
Step 4: ADP <=> ATP. ATP + NDP <=> ADP + Nucleoside triphosphate (R00331, EC 2.7.4.6). Catalysed by nucleoside-diphosphate kinase: ndk.

Further reactions:
D-Ribose 5-phosphate => 5-Phospho-alpha-D-ribose 1-diphosphate. ATP + D-Ribose 5-phosphate <=> AMP + 5-Phospho-alpha-D-ribose 1-diphosphate (R01049, EC 2.7.6.1). Catalysed by ribose-phosphate pyrophosphokinase: prs (NCTC4824_00061).
1-(5'-Phosphoribosyl)-5-amino-4-imidazolecarboxamide <=> 5-Amino-4-imidazolecarboxyamide. 1-(5'-Phosphoribosyl)-5-amino-4-imidazolecarboxamide + Diphosphate <=> 5-Amino-4-imidazolecarboxyamide + 5-Phospho-alpha-D-ribose 1-diphosphate (R04378, EC 2.4.2.7). Catalysed by adenine phosphoribosyltransferase: apt (NCTC4824_01579).
Adenine => Hypoxanthine. Adenine + H2O <=> Hypoxanthine + Ammonia (R01244, EC 3.5.4.2). Catalysed by adenine deaminase: yerA (NCTC4824_00913).
Hypoxanthine => IMP. IMP + Diphosphate <=> Hypoxanthine + 5-Phospho-alpha-D-ribose 1-diphosphate (R01132, EC 2.4.2.8). Catalysed by hypoxanthine phosphoribosyltransferase: hprT (NCTC4824_00079).
Adenine <=> Deoxyadenosine. Deoxyadenosine + Orthophosphate <=> Adenine + 2-Deoxy-D-ribose 1-phosphate (R02557, EC 2.4.2.1). Catalysed by purine-nucleoside phosphorylase: punA; purine-nucleoside phosphorylase: deoD.
dAMP <=> dADP. ATP + dAMP <=> ADP + dADP (R01547, EC 2.7.4.3). Catalysed by adenylate kinase: adk.
dAMP <=> Deoxyadenosine. dAMP + H2O <=> Deoxyadenosine + Orthophosphate (R02088, EC 3.1.3.5). Catalysed by 5'/3'-nucleotidase: surE.
Deoxyadenosine => Deoxyinosine. Deoxyadenosine + H2O <=> Deoxyinosine + Ammonia (R02556, EC 3.5.4.4). Catalysed by adenosine deaminase: NCTC4824_02362.
Deoxyinosine <=> Hypoxanthine. Deoxyinosine + Orthophosphate <=> Hypoxanthine + 2-Deoxy-D-ribose 1-phosphate (R02748, EC 2.4.2.1). Catalysed by purine-nucleoside phosphorylase: punA; purine-nucleoside phosphorylase: deoD.
AMP <=> Adenine. AMP + Diphosphate <=> Adenine + 5-Phospho-alpha-D-ribose 1-diphosphate (R00190, EC 2.4.2.7). Catalysed by adenine phosphoribosyltransferase: apt.
Adenosine <=> Adenine. Adenosine + Orthophosphate <=> Adenine + alpha-D-Ribose 1-phosphate (R01561, EC 2.4.2.1). Catalysed by purine-nucleoside phosphorylase: punA; purine-nucleoside phosphorylase: deoD; purine-nucleoside/S-methyl-5'-thioadenosine phosphorylase / adenosine deaminase: NCTC4824_02373.
Xanthine => Xanthosine 5'-phosphate. Xanthosine 5'-phosphate + Diphosphate <=> Xanthine + 5-Phospho-alpha-D-ribose 1-diphosphate (R02142, EC 2.4.2.22, 2.4.2.8). Catalysed by hypoxanthine phosphoribosyltransferase: hprT; xanthine phosphoribosyltransferase: xpt (NCTC4824_01990).
Xanthosine 5'-phosphate => Xanthosine. Xanthosine 5'-phosphate + H2O <=> Xanthosine + Orthophosphate (R02719, EC 3.1.3.5). Catalysed by 5'/3'-nucleotidase: surE.
Xanthosine <=> Xanthine. Xanthosine + Orthophosphate <=> Xanthine + alpha-D-Ribose 1-phosphate (R02297, EC 2.4.2.1). Catalysed by purine-nucleoside phosphorylase: punA; purine-nucleoside phosphorylase: deoD.
Allantoate => (S)-Ureidoglycine. Allantoate + H2O <=> (S)-Ureidoglycine + Ammonia + CO2 (R02423, EC 3.5.3.9). Catalysed by allantoate deiminase: amaB_1 (NCTC4824_03561).
Urea => HCO3- + Ammonia. Urea + 2 H2O <=> HCO3- + 2 Ammonia (R13420, EC 3.5.1.5). Catalysed by urease subunit alpha: ureC (NCTC4824_03360); urease subunit beta: ureB (NCTC4824_03361); urease subunit gamma: ureA (NCTC4824_03362).
Guanine => GMP. GMP + Diphosphate <=> Guanine + 5-Phospho-alpha-D-ribose 1-diphosphate (R01229, EC 2.4.2.22, 2.4.2.8). Catalysed by hypoxanthine phosphoribosyltransferase: hprT; xanthine phosphoribosyltransferase: xpt.
dGTP => dGMP. dGTP + H2O <=> dGMP + Diphosphate (R01855, EC 3.6.1.-). Catalysed by XTP/dITP diphosphohydrolase: rdgB (NCTC4824_01515).
dGMP <=> Deoxyguanosine. dGMP + H2O <=> Deoxyguanosine + Orthophosphate (R01968, EC 3.1.3.5). Catalysed by 5'/3'-nucleotidase: surE.
dGMP <=> dGDP. ATP + dGMP <=> ADP + dGDP (R02090, EC 2.7.4.8). Catalysed by guanylate kinase: gmk.
dZMP => dZDP. dZMP + ATP <=> dZDP + ADP (R12852, EC 2.7.4.8). Catalysed by guanylate kinase: gmk.
dZDP => dZTP. dZDP + ATP <=> dZTP + ADP (R12853, EC 2.7.4.6). Catalysed by nucleoside-diphosphate kinase: ndk.
Deoxyguanosine <=> Guanine. Deoxyguanosine + Orthophosphate <=> Guanine + 2-Deoxy-D-ribose 1-phosphate (R01969, EC 2.4.2.1). Catalysed by purine-nucleoside phosphorylase: punA; purine-nucleoside phosphorylase: deoD.
GTP => Guanosine 3'-diphosphate 5'-triphosphate. ATP + GTP <=> AMP + Guanosine 3'-diphosphate 5'-triphosphate (R00429, EC 2.7.6.5). Catalysed by GTP diphosphokinase / guanosine-3',5'-bis(diphosphate) 3'-diphosphatase: relA_2 (NCTC4824_01580); GTP pyrophosphokinase: ywaC (NCTC4824_00347), yjbM (NCTC4824_02968).
Guanosine 3',5'-bis(diphosphate) <=> GDP. Guanosine 3',5'-bis(diphosphate) + H2O <=> GDP + Diphosphate (R00336, EC 3.1.7.2). Catalysed by GTP diphosphokinase / guanosine-3',5'-bis(diphosphate) 3'-diphosphatase: relA_2.
IDP <=> ITP. ATP + IDP <=> ADP + ITP (R00722, EC 2.7.4.6). Catalysed by nucleoside-diphosphate kinase: ndk.
ITP => IMP. ITP + H2O <=> IMP + Diphosphate (R00720, EC 3.6.1.66). Catalysed by XTP/dITP diphosphohydrolase: rdgB.
ADP-ribose => D-Ribose 5-phosphate. ADP-ribose + H2O <=> AMP + D-Ribose 5-phosphate (R01054, EC 3.6.1.13, 3.6.1.-). Catalysed by ADP-ribose diphosphatase: nudF (NCTC4824_01846).
alpha-D-Ribose 1-phosphate <=> D-Ribose 5-phosphate (R01057, EC 5.4.2.2, 5.4.2.7). Catalysed by phosphoglucomutase: pgcA (NCTC4824_03660); phosphopentomutase: drm (NCTC4824_01853).
XTP => Xanthosine 5'-phosphate. XTP + H2O <=> Xanthosine 5'-phosphate + Diphosphate (R02720, EC 3.6.1.66). Catalysed by XTP/dITP diphosphohydrolase: rdgB.
dIDP <=> dITP. ATP + dIDP <=> ADP + dITP (R03530, EC 2.7.4.6). Catalysed by nucleoside-diphosphate kinase: ndk.
dITP => 2'-Deoxyinosine 5'-phosphate. dITP + H2O <=> 2'-Deoxyinosine 5'-phosphate + Diphosphate (R03531, EC 3.6.1.66). Catalysed by XTP/dITP diphosphohydrolase: rdgB.
3'-AMP => Adenosine. 3'-AMP + H2O <=> Adenosine + Orthophosphate (R01562, EC 3.1.3.6). Catalysed by 5'/3'-nucleotidase: surE.
Guanosine 3'-phosphate => Guanosine. Guanosine 3'-phosphate + H2O <=> Guanosine + Orthophosphate (R02148, EC 3.1.3.6). Catalysed by 5'/3'-nucleotidase: surE.
Sulfate => Adenylyl sulfate. ATP + Sulfate <=> Diphosphate + Adenylyl sulfate (R00529, EC 2.7.7.4). Catalysed by sulfate adenylyltransferase: sat_cysC (NCTC4824_01505), sat (NCTC4824_02180).
Adenylyl sulfate => 3'-Phosphoadenylyl sulfate. ATP + Adenylyl sulfate <=> ADP + 3'-Phosphoadenylyl sulfate (R00509, EC 2.7.1.25). Catalysed by adenylylsulfate kinase: cysC_1 (NCTC4824_01507), cysC_2 (NCTC4824_02178).

This pathway is Purine metabolism - Lederbergia lenta.
KEGG pathway blen00230
Class: Metabolism > Nucleotide metabolism

Modules complete in this genome:
Guanine ribonucleotide biosynthesis, IMP => GDP,GTP (M00050)
Deoxyribonucleotide biosynthesis, ADP/GDP/CDP/UDP => dATP/dGTP/dCTP/dUTP (M00053)
PRPP biosynthesis, ribose-5P => PRPP (M00005)
